Organism: Tetragenococcus halophilus subsp. halophilus. Proteins placed by automatic annotation (unreviewed entries).

Sub-pathway: FAD from FMN
Step 1 of 1: FAD synthase (EC 2.7.7.2); riboflavin kinase (EC 2.7.1.26). Genes: ribC (TEHN7118_0027, A0A2H6CJ83)
  FMN + ATP + H(+) = FAD + diphosphate [RHEA:17237]
  riboflavin + ATP = FMN + ADP + H(+) [RHEA:14357]

Pathway: FAD biosynthesis (cofactor biosynthesis) in Tetragenococcus halophilus subsp. halophilus.
